A KEGG organism pathway
Organism: Vagococcus hydrophili (Prokaryotes > Bacteria > Bacilli > Vagococcus)
Genes are placed on KEGG's reference pathway by orthology. The organism may not use every step.

Genes
- fliE (G7082_13040): flagellar hook-basal body complex protein FliE [K02408]
- fliF (G7082_13035): flagellar M-ring protein FliF [K02409]
- fliG (G7082_13030): flagellar motor switch protein FliG [K02410]
- G7082_13025: hypothetical protein [K02411]
- fliI (G7082_13020): flagellar protein export ATPase FliI [K02412; EC 7.4.2.8]
- fliJ (G7082_13015): flagellar export protein FliJ [K02413]
- G7082_13010: flagellar hook-length control protein FliK [K02414]
- G7082_12990: flagellar basal body-associated FliL family protein [K02415]
- fliM (G7082_12885): flagellar motor switch protein FliM [K02416]
- fliY (G7082_12880): flagellar motor switch phosphatase FliY [K02417]
- G7082_12985: hypothetical protein [K02418]
- fliP (G7082_12980): flagellar type III secretion system pore protein FliP [K02419]
- fliQ (G7082_12975): flagellar biosynthesis protein FliQ [K02420]
- fliR (G7082_12970): flagellar biosynthetic protein FliR [K02421]
- flhA (G7082_12960): flagellar biosynthesis protein FlhA [K02400]
- flhB (G7082_12965): flagellar biosynthesis protein FlhB [K02401]
- flgB (G7082_13050): flagellar basal body rod protein FlgB [K02387]
- flgC (G7082_13045): flagellar basal body rod protein FlgC [K02388]
- G7082_13005: flagellar basal body rod modification protein [K02389]
- G7082_13000: flagellar hook-basal body complex protein [K02390]
- G7082_12950: flagellar hook-basal body protein [K02391]
- G7082_12945: flagellar hook-basal body protein [K02392]
- flgK (G7082_12865): flagellar hook-associated protein FlgK [K02396]
- flgL (G7082_12860): flagellar hook-associated protein 3 [K02397]
- G7082_12840: flagellin [K02406]
- G7082_12850: flagellin [K02406]
- G7082_12855: flagellin [K02406]
- fliD (G7082_12830): flagellar filament capping protein FliD [K02407]
- fliS (G7082_12820): flagellar export chaperone FliS [K02422]
- G7082_12825: hypothetical protein [K02423]
- motA (G7082_13055): flagellar motor stator protein MotA [K02556]
- G7082_13060: flagellar motor protein MotB [K02557]
- flgM (G7082_12875): flagellar biosynthesis anti-sigma factor FlgM [K02398]
- G7082_13900: transporter substrate-binding domain-containing protein [K02424]
- rpoD (G7082_12510): RNA polymerase sigma factor RpoD [K03086]
- rpoN (G7082_01240): RNA polymerase factor sigma-54 [K03092]
- G7082_12955: FliA/WhiG family RNA polymerase sigma factor [K02405]

Name of this pathway: Flagellar assembly - Vagococcus hydrophili
KEGG pathway vhy02040
Class: Cellular Processes > Cell motility

Related pathways
- Bacterial chemotaxis; Bacterial secretion system
